Phosphatidylethanolamine biosynthesis in Hortaea werneckii EXF-2000

Class: Phospholipid metabolism. Proteins placed by automatic annotation (unreviewed entries).

Sub-pathway: phosphatidylethanolamine from CDP-diacylglycerol
Step 1 of 2: CDP-diacylglycerol--serine O-phosphatidyltransferase (EC 2.7.8.8). Genes: BTJ68_05067 (A0A1Z5TGL3), BTJ68_00200 (A0A1Z5TVK3)
  a CDP-1,2-diacyl-sn-glycerol + L-serine = a 1,2-diacyl-sn-glycero-3-phospho-L-serine + CMP + H(+) [RHEA:16913]
Step 2 of 2: phosphatidylserine decarboxylase (EC 4.1.1.65). Genes: PSD2 (BTJ68_13769, A0A1Z5SQI4), PSD2 (BTJ68_10420, A0A1Z5T3W1), PSD1 (BTJ68_06885, A0A1Z5TDM5), PSD1 (BTJ68_02799, A0A1Z5TNG4)
  a 1,2-diacyl-sn-glycero-3-phospho-L-serine + H(+) = a 1,2-diacyl-sn-glycero-3-phosphoethanolamine + CO2 [RHEA:20828]

Not placed at a step:
Other members. Genes: BTJ68_09664 (A0A1Z5T3X9), BTJ68_05164 (A0A1Z5TG62)
